XMP biosynthesis via salvage pathway in Aliiroseovarius halocynthiae

Class: Purine metabolism. Proteins placed by automatic annotation (unreviewed entries).

Sub-pathway: XMP from xanthine
Step 1 of 1: xanthine phosphoribosyltransferase (EC 2.4.2.22); hypoxanthine phosphoribosyltransferase (EC 2.4.2.8). Genes: gpt (FIL88_07245, A0A545SWJ4)
  XMP + diphosphate = xanthine + 5-phospho-alpha-D-ribose 1-diphosphate [RHEA:10800]
  GMP + diphosphate = guanine + 5-phospho-alpha-D-ribose 1-diphosphate [RHEA:25424]
  IMP + diphosphate = hypoxanthine + 5-phospho-alpha-D-ribose 1-diphosphate [RHEA:17973]
